Pathway: Folate biosynthesis - Candidatus Amoebophilus asiaticus
KEGG pathway aas00790
Organism: Candidatus Amoebophilus asiaticus (Prokaryotes > Bacteria > Bacteroidota > Amoebophilus)
Genes are placed on KEGG's reference pathway by orthology. The organism may not use every step.
Class: Metabolism > Metabolism of cofactors and vitamins

[Reactions]
  Dihydrofolate <=> Tetrahydrofolate. Tetrahydrofolate + NAD+ <=> Dihydrofolate + NADH + H+ (R00936, EC 1.5.1.3). Catalysed by dihydrofolate reductase: Aasi_0300.
  Dihydrofolate <=> Tetrahydrofolate. Tetrahydrofolate + NADP+ <=> Dihydrofolate + NADPH + H+ (R00939, EC 1.5.1.3). Catalysed by dihydrofolate reductase: Aasi_0300.
  Dihydrofolate <=> Folate. Dihydrofolate + NAD+ <=> Folate + NADH + H+ (R02235, EC 1.5.1.3). Catalysed by dihydrofolate reductase: Aasi_0300.
  Folate => Tetrahydrofolate. Tetrahydrofolate + 2 NAD+ <=> Folate + 2 NADH + 2 H+ (R00937, EC 1.5.1.3). Catalysed by dihydrofolate reductase: Aasi_0300.
  Folate => Tetrahydrofolate. Tetrahydrofolate + 2 NADP+ <=> Folate + 2 NADPH + 2 H+ (R00940, EC 1.5.1.3). Catalysed by dihydrofolate reductase: Aasi_0300.
  Dihydrofolate <=> Folate. Dihydrofolate + NADP+ <=> Folate + NADPH + H+ (R02236, EC 1.5.1.3). Catalysed by dihydrofolate reductase: Aasi_0300.
  7,8-Dihydrobiopterin => Tetrahydrobiopterin. Tetrahydrobiopterin + NADP+ <=> 7,8-Dihydrobiopterin + NADPH + H+ (R11765, EC 1.5.1.3). Catalysed by dihydrofolate reductase: Aasi_0300.
